L-isoleucine biosynthesis in Clostridium niameyense

Class: Amino-acid biosynthesis. Proteins placed by automatic annotation (unreviewed entries).

Sub-pathway: 2-oxobutanoate from L-threonine
Step 1 of 1: threonine ammonia-lyase (EC 4.3.1.19). Genes: FDF74_05110 (A0A6M0R8L4)
  L-threonine = 2-oxobutanoate + NH4(+) [RHEA:22108]
